A KEGG organism pathway
Organism: Vulpes vulpes (red fox) (Eukaryotes > Animals > Mammals > Carnivora)
Genes are placed on KEGG's reference pathway by orthology. The organism may not use every step.

## Interactions and regulation (reference wiring, genes placed by orthology)
Key: -> activation, -| inhibition, => induced expression, =| repressed expression, --- binding, -+- dissociation, ..> indirect effect, -/- lost interaction, ... state change.
EGF -> EGFR
EGFR -> PLCG1/PLCG2/112911890 [PLCG2]; SHC1 group (SHC1, SHC2, SHC3, SHC4) (phosphorylation)
EGFR -> PIK3CD group (PIK3CD, PIK3CA, PIK3CB, PIK3R2, PIK3R3, PIK3R1)
PLCG1/PLCG2/112911890 [PLCG2] -> D-myo-Inositol 1,4,5-trisphosphate; Diacylglycerol
Diacylglycerol -> PRKCA/PRKCB/PRKCG
PRKCA/PRKCB/PRKCG -> HRAS/KRAS/NRAS (indirect effect)
HRAS/KRAS/NRAS -> BRAF/RAF1/ARAF; PIK3CD group
PIK3CD group -> Phosphatidylinositol-3,4,5-trisphosphate
Phosphatidylinositol-3,4,5-trisphosphate -> AKT3/AKT2/AKT1
AKT3/AKT2/AKT1 -> MTOR (phosphorylation)
BRAF/RAF1/ARAF -> MAP2K2 (phosphorylation)
MAP2K2 -> MAPK1/MAPK3 (phosphorylation)
SHC1 group -> GRB2
GRB2 -> SOS2/SOS1
SOS2/SOS1 -> HRAS/KRAS/NRAS
PDGFA/PDGFB -> PDGFRA/PDGFRB
PDGFRA/PDGFRB -> PLCG1/PLCG2/112911890 [PLCG2]; SHC1 group (phosphorylation)
PDGFRA/PDGFRB -> PIK3CD group
IGF1 -> IGF1R
IGF1R -> PLCG1/PLCG2/112911890 [PLCG2]; SHC1 group (phosphorylation)
IGF1R -> PIK3CD group
Calcium cation -> CALM1 group (CALM1, CALML5, CALM2, CALML6, CALML4, CALM3, CALML3, 112927180 [CALM]); PRKCA/PRKCB/PRKCG
CALM1 group -> CAMK1G group (CAMK1G, CAMK1D, CAMK1, CAMK2B, CAMK2G, CAMK2A, CAMK2D, CAMK4)
CAMK1G group -> HRAS/KRAS/NRAS (indirect effect)
CDKN2A -/- MDM2
MDM2 -| TP53
TP53 => CDKN1A
CDKN1A -| the complex of CCND1 + CDK4/CDK6
the complex of CCND1 + CDK4/CDK6 phosphorylates RB1
RB1 -+- E2F1/E2F2/E2F3
PTEN -/- Phosphatidylinositol-3,4,5-trisphosphate
D-myo-Inositol 1,4,5-trisphosphate -> PLCG1/PLCG2/112911890 [PLCG2]
CDKN2A -/- the complex of CCND1 + CDK4/CDK6
TP53 -/- CDKN1A; GADD45G/GADD45A/GADD45B; BAX; BAK1; DDB2; POLK
the complex of CCND1 + CDK4/CDK6 phosphorylates RB1

## Genes
PIK3CD (112924665): phosphatidylinositol 4,5-bisphosphate 3-kinase catalytic subunit delta isoform [K00922; EC 2.7.1.153]
PIK3CA (112926217): phosphatidylinositol 4,5-bisphosphate 3-kinase catalytic subunit alpha isoform [K00922; EC 2.7.1.153]
PIK3CB (112934961): phosphatidylinositol 4,5-bisphosphate 3-kinase catalytic subunit beta isoform [K00922; EC 2.7.1.153]
PTEN (112931976): phosphatidylinositol 3,4,5-trisphosphate 3-phosphatase and dual-specificity protein phosphatase PTEN isoform X1 [K01110; EC 3.1.3.16, 3.1.3.48, 3.1.3.67]
PLCG1 (112928123): 1-phosphatidylinositol 4,5-bisphosphate phosphodiesterase gamma-1 isoform X1 [K01116; EC 3.1.4.11]
CDK4 (112922331): cyclin-dependent kinase 4 [K02089; EC 2.7.11.22]
CDK6 (112923889): cyclin-dependent kinase 6 [K02091; EC 2.7.11.22]
BAX (112931372): apoptosis regulator BAX isoform X1 [K02159]
CALM1 (112907343): calmodulin-1 [K02183]
CALML5 (112907557): calmodulin-like protein 5 [K02183]
CALM2 (112915227): calmodulin-2 [K02183]
CALML6 (112926172): calmodulin-like protein 6 isoform X1 [K02183]
112927180: calmodulin-alpha-like [K02183]
CALML4 (112930936): calmodulin-like protein 4 [K02183]
CALM3 (112931188): calmodulin-3 [K02183]
CALML3 (112933710): calmodulin-like protein 3 [K02183]
PIK3R2 (112913170): phosphatidylinositol 3-kinase regulatory subunit beta [K02649]
PIK3R3 (112914774): phosphatidylinositol 3-kinase regulatory subunit gamma isoform X1 [K02649]
PIK3R1 (112935820): phosphatidylinositol 3-kinase regulatory subunit alpha isoform X1 [K02649]
PRKCA (112920728): protein kinase C alpha type [K02677; EC 2.7.11.13]
HRAS (112914428): GTPase HRas isoform X1 [K02833]
SOS2 (112921310): son of sevenless homolog 2 [K03099]
SOS1 (112935267): son of sevenless homolog 1 isoform X1 [K03099]
POLK (112919752): DNA polymerase kappa isoform X1 [K03511; EC 2.7.7.7]
EGF (112934223): pro-epidermal growth factor isoform X1 [K04357]
PDGFA (112929281): platelet-derived growth factor subunit A [K04359]
EGFR (112925820): epidermal growth factor receptor [K04361; EC 2.7.10.1]
PDGFRA (112933353): platelet-derived growth factor receptor alpha isoform X1 [K04363; EC 2.7.10.1]
GRB2 (112920790): growth factor receptor-bound protein 2 [K04364]
BRAF (112907060): serine/threonine-protein kinase B-raf isoform X1 [K04365; EC 2.7.11.1]
RAF1 (112933694): RAF proto-oncogene serine/threonine-protein kinase isoform X1 [K04366; EC 2.7.11.1]
MAP2K2 (112935545): dual specificity mitogen-activated protein kinase kinase 2 [K04369; EC 2.7.12.2]
MAPK1 (112907501): mitogen-activated protein kinase 1 [K04371; EC 2.7.11.24]
MAPK3 (112929340): mitogen-activated protein kinase 3 [K04371; EC 2.7.11.24]
GADD45G (112908633): growth arrest and DNA damage-inducible protein GADD45 gamma [K04402]
GADD45A (112910526): growth arrest and DNA damage-inducible protein GADD45 alpha [K04402]
GADD45B (112935608): growth arrest and DNA damage-inducible protein GADD45 beta [K04402]
TP53 (112924853): cellular tumor antigen p53 [K04451]
AKT3 (112923528): RAC-gamma serine/threonine-protein kinase isoform X1 [K04456; EC 2.7.11.1]
AKT2 (112928376): RAC-beta serine/threonine-protein kinase [K04456; EC 2.7.11.1]
AKT1 (112930303): RAC-alpha serine/threonine-protein kinase isoform X1 [K04456; EC 2.7.11.1]
CCND1 (112924157): G1/S-specific cyclin-D1 [K04503]
CAMK2B (112911701): calcium/calmodulin-dependent protein kinase type II subunit beta [K04515; EC 2.7.11.17]
CAMK2G (112924513): calcium/calmodulin-dependent protein kinase type II subunit gamma isoform X1 [K04515; EC 2.7.11.17]
CAMK2A (112927337): calcium/calmodulin-dependent protein kinase type II subunit alpha isoform X1 [K04515; EC 2.7.11.17]
CAMK2D (112931026): calcium/calmodulin-dependent protein kinase type II subunit delta isoform X1 [K04515; EC 2.7.11.17]
IGF1R (112922150): insulin-like growth factor 1 receptor [K05087; EC 2.7.10.1]
PDGFRB (112927357): platelet-derived growth factor receptor beta isoform X1 [K05089; EC 2.7.10.1]
IGF1 (112930717): insulin-like growth factor I isoform X1 [K05459]
112911890: 1-phosphatidylinositol 4,5-bisphosphate phosphodiesterase gamma-2-like [K05859; EC 3.1.4.11]
PLCG2 (112912331): 1-phosphatidylinositol 4,5-bisphosphate phosphodiesterase gamma-2 [K05859; EC 3.1.4.11]
CAMK4 (112915439): calcium/calmodulin-dependent protein kinase type IV [K05869; EC 2.7.11.17]
SHC1 (112918897): SHC-transforming protein 1 isoform X1 [K06279]
RB1 (112933932): retinoblastoma-associated protein [K06618]
E2F3 (112920427): transcription factor E2F3 [K06620]
CDKN2A (112911644): cyclin-dependent kinase inhibitor 2A isoform X1 [K06621]
CDKN1A (112913942): cyclin-dependent kinase inhibitor 1 [K06625]
MDM2 (112922285): E3 ubiquitin-protein ligase Mdm2 [K06643; EC 2.3.2.27]
MTOR (112929738): serine/threonine-protein kinase mTOR [K07203; EC 2.7.11.1]
KRAS (112917213): GTPase KRas isoform X1 [K07827]
NRAS (112916766): GTPase NRas [K07828]
CAMK1G (112907140): calcium/calmodulin-dependent protein kinase type 1G [K08794; EC 2.7.11.17]
CAMK1D (112933349): calcium/calmodulin-dependent protein kinase type 1D isoform X1 [K08794; EC 2.7.11.17]
CAMK1 (112933670): calcium/calmodulin-dependent protein kinase type 1 [K08794; EC 2.7.11.17]
ARAF (112907269): serine/threonine-protein kinase A-Raf isoform X1 [K08845; EC 2.7.11.1]
E2F2 (112930133): transcription factor E2F2 [K09389]
DDB2 (112924073): DNA damage-binding protein 2 isoform X1 [K10140]
BAK1 (112913897): bcl-2 homologous antagonist/killer isoform X1 [K14021]
PDGFB (112933988): platelet-derived growth factor subunit B isoform X1 [K17386]
SHC2 (112935467): SHC-transforming protein 2 isoform X1 [K17447]
SHC3 (112908627): SHC-transforming protein 3 [K17448]
SHC4 (112920045): SHC-transforming protein 4 [K17449]
E2F1 (112928157): transcription factor E2F1 [K17454]
PRKCB (112908300): protein kinase C beta type isoform X1 [K19662; EC 2.7.11.13]
PRKCG (112909321): protein kinase C gamma type isoform X1 [K19663; EC 2.7.11.13]

This pathway is Glioma - Vulpes vulpes (red fox).
KEGG pathway vvp05214
Class: Human Diseases > Cancer: specific types

Gliomas are the most common of the primary brain tumors and account for more than 40% of all central nervous system neoplasms. Gliomas include tumours that are composed predominantly of astrocytes (astrocytomas), oligodendrocytes (oligodendrogliomas), mixtures of various glial cells (for example,oligoastrocytomas) and ependymal cells (ependymomas). The most malignant form of infiltrating astrocytoma - glioblastoma multiforme (GBM) - is one of the most aggressive human cancers. GBM may develop de novo (primary glioblastoma) or by progression from low-grade or anaplastic astrocytoma (secondary glioblastoma). Primary glioblastomas develop in older patients and typically show genetic alterations (EGFR amplification, p16/INK4a deletion, and PTEN mutations) at frequencies of 24-34%. Secondary glioblastomas develop in younger patients and frequently show overexpression of PDGF and CDK4 as well as p53 mutations (65%) and loss of Rb playing major roles in such transformations. Loss of PTEN has been implicated in both pathways, although it is much more common in the pathogenesis of primary GBM.
